Organism: Flavobacterium swingsii. Proteins placed by automatic annotation (unreviewed entries).

Sub-pathway: UDP-alpha-D-glucuronate from UDP-alpha-D-glucose
Step 1 of 1: UDP-glucose 6-dehydrogenase (EC 1.1.1.22). Genes: SAMN05660845_2019 (A0A1I0Z624)
  UDP-alpha-D-glucose + 2 NAD(+) + H2O = UDP-alpha-D-glucuronate + 2 NADH + 3 H(+) [RHEA:23596]

Pathway: UDP-alpha-D-glucuronate biosynthesis (nucleotide-sugar biosynthesis) in Flavobacterium swingsii.
